One subsystem of EMBL GEMs Mycobacterium fortuitum CT6, a genome-scale metabolic model of Mycobacterium fortuitum CT6: 4 reactions and 3 genes.
The model file names no subsystems; reactions are grouped by the subsystem or pathway that their identifiers have in BiGG, VMH, KEGG or MetaCyc, so a group may be only a fragment of its pathway.

reaction | equation | compartment | EC | gene rule | PMID
Glycerate kinase | ATP + (R)-Glycerate => 3-Phospho-D-glycerate + ADP + H+ | cytosol | 2.7.1.31 | WP_054601990.1 | -
Glycolate dehydrogenase (NAD) | Glyoxylate + H+ + NADH => Glycolate + NAD+ | cytosol | 1.1.1.79 | WP_054603541.1 or WP_054603695.1 | -
Glycolate dehydrogenase (NADP) | Glyoxylate + H+ + NADPH => Glycolate + NADP+ | cytosol | 1.1.1.79 | WP_054603541.1 | -
OXACOAL | ATP + CoA + Oxalate => AMP + Oxalyl-CoA + Diphosphate | cytosol | 6.2.1.8 | - | -

Subsystem: Glyoxylate Metabolism